Vitamin B6 metabolism - Pandoraea fibrosis
KEGG pathway pfib00750
Organism: Pandoraea fibrosis (Prokaryotes > Bacteria > Betaproteobacteria > Pandoraea)
Projected from a reference pathway through KEGG orthologs, so not all of it need apply to this organism.
Class: Metabolism > Metabolism of cofactors and vitamins

Pyridoxal phosphate biosynthesis, erythrose-4P => pyridoxal-P (module M00124, partly present):
Step 1: D-Erythrose 4-phosphate <=> 4-Phospho-D-erythronate. Reaction R01825. No gene is listed for this step.
Step 2: 4-Phospho-D-erythronate <=> 2-Oxo-3-hydroxy-4-phosphobutanoate. Reaction R04210. No gene is listed for this step.
Step 3: 2-Oxo-3-hydroxy-4-phosphobutanoate <=> O-Phospho-4-hydroxy-L-threonine. O-Phospho-4-hydroxy-L-threonine + 2-Oxoglutarate <=> 2-Oxo-3-hydroxy-4-phosphobutanoate + L-Glutamate (R05085, EC 2.6.1.52). Catalysed by phosphoserine aminotransferase: serC (PI93_021960).
Step 4: O-Phospho-4-hydroxy-L-threonine => 2-Amino-3-oxo-4-phosphonooxybutyrate. O-Phospho-4-hydroxy-L-threonine + NAD+ <=> 2-Amino-3-oxo-4-phosphonooxybutyrate + NADH + H+ (R05681, EC 1.1.1.262). Catalysed by 4-hydroxythreonine-4-phosphate dehydrogenase: pdxA (PI93_006750).
Step 5: 2-Amino-3-oxo-4-phosphonooxybutyrate => 3-Amino-2-oxopropyl phosphate. 2-Amino-3-oxo-4-phosphonooxybutyrate <=> 3-Amino-2-oxopropyl phosphate + CO2 (R07406, EC 1.1.1.262). Catalysed by 4-hydroxythreonine-4-phosphate dehydrogenase: pdxA.
Step 6: 3-Amino-2-oxopropyl phosphate => Pyridoxine phosphate. 3-Amino-2-oxopropyl phosphate + 1-Deoxy-D-xylulose 5-phosphate <=> Pyridoxine phosphate + Orthophosphate + 2 H2O (R05838, EC 2.6.99.2). Catalysed by pyridoxine 5-phosphate synthase: pdxJ (PI93_007895).
Step 7: Pyridoxine phosphate => Pyridoxal phosphate. Pyridoxine phosphate + Oxygen <=> Hydrogen peroxide + Pyridoxal phosphate (R00278, EC 1.4.3.5). Catalysed by pyridoxamine 5'-phosphate oxidase: pdxH (PI93_010280).

Further reactions:
  O-Phospho-4-hydroxy-L-threonine => 4-Hydroxy-L-threonine. O-Phospho-4-hydroxy-L-threonine + H2O <=> 4-Hydroxy-L-threonine + Orthophosphate (R05086, EC 4.2.3.1). Catalysed by threonine synthase: PI93_016835, PI93_002430.
  Pyridoxal => Pyridoxal phosphate. ATP + Pyridoxal <=> ADP + Pyridoxal phosphate (R00174, EC 2.7.1.35). Catalysed by pyridoxine kinase: pdxY (PI93_017380).
  4-Pyridoxate => 2-Methyl-3-hydroxy-5-formylpyridine-4-carboxylate. 4-Pyridoxate + Acceptor <=> 2-Methyl-3-hydroxy-5-formylpyridine-4-carboxylate + Reduced acceptor (R02993, EC 1.1.99.42). Catalysed by 4-pyridoxate dehydrogenase: PI93_020865.
  Pyridoxine <=> Pyridoxal. Pyridoxine + Oxygen <=> Pyridoxal + Hydrogen peroxide (R01711, EC 1.4.3.5). Catalysed by pyridoxamine 5'-phosphate oxidase: pdxH.
  Pyridoxine => Pyridoxine phosphate. ATP + Pyridoxine <=> ADP + Pyridoxine phosphate (R01909, EC 2.7.1.35). Catalysed by pyridoxine kinase: pdxY.
  Pyridoxamine phosphate => Pyridoxal phosphate. Pyridoxamine phosphate + H2O + Oxygen <=> Pyridoxal phosphate + Ammonia + Hydrogen peroxide (R00277, EC 1.4.3.5). Catalysed by pyridoxamine 5'-phosphate oxidase: pdxH.
  Pyridoxamine <=> Pyridoxal. Pyridoxamine + H2O + Oxygen <=> Pyridoxal + Ammonia + Hydrogen peroxide (R01710, EC 1.4.3.5). Catalysed by pyridoxamine 5'-phosphate oxidase: pdxH.
  Pyridoxamine => Pyridoxamine phosphate. ATP + Pyridoxamine <=> ADP + Pyridoxamine phosphate (R02493, EC 2.7.1.35). Catalysed by pyridoxine kinase: pdxY.
